Shewanella oneidensis MR-1: enzymatic reactions outside pathways, EC 3.7

Source: SONE211586Cyc

Reactions:
- 3-hydroxy-L-kynurenine + H2O <=> H+ + 3-hydroxyanthranilate + L-alanine (EC 3.7.1.3; 3-HYDROXY-KYNURENINASE-RXN)
   enzyme: kynureninase KynU, encoded by kynU (SO_4413); located in cytosol
